# Carotenoid biosynthesis - Chryseoglobus sp. 28M-23
KEGG pathway chre00906
Organism: Chryseoglobus sp. 28M-23 (Prokaryotes > Bacteria > Actinomycetota > Microcella)
Projected from a reference pathway through KEGG orthologs, so not all of it need apply to this organism.
Only part of this genome's gene assignments is listed here.
Class: Metabolism > Metabolism of terpenoids and polyketides

Reactions
- Geranylgeranyl diphosphate => Prephytoene diphosphate. 2 Geranylgeranyl diphosphate <=> Diphosphate + Prephytoene diphosphate (R02065, EC 2.5.1.32). Catalysed by 15-cis-phytoene synthase: IE160_12165.
- Prephytoene diphosphate => 15-cis-Phytoene. Prephytoene diphosphate <=> Diphosphate + 15-cis-Phytoene (R04218, EC 2.5.1.32). Catalysed by 15-cis-phytoene synthase: IE160_12165.
- Prephytoene diphosphate => 15-cis-Phytoene. Prephytoene diphosphate <=> all-trans-Phytoene + Diphosphate (R07270, EC 2.5.1.32). Catalysed by 15-cis-phytoene synthase: IE160_12165.
